Organism: Erigeron canadensis
Source: MapMan bin assignment (PLAZA 5.0)

Nicotinate transporter (5):
ECA234G3835, ECA234G4416, ECA248G2026, ECA236G2327, ECA240G3134

Organic cation transporter (6):
ECA248G2026, ECA240G4758, ECA234G4416, ECA240G3134, ECA236G0906, ECA236G4908

MapMan bin: Solute transport > carrier-mediated transport > MFS superfamily > OCT family
Identifier: 24.2.2.3
Parent bin: Solute transport > carrier-mediated transport > MFS superfamily
Child terms with annotated genes: Solute transport > carrier-mediated transport > MFS superfamily > OCT family > nicotinate transporter (NiaP) (5); Solute transport > carrier-mediated transport > MFS superfamily > OCT family > organic cation transporter (OCT) (6)
